Organism: Verticillium dahliae VdLs.17. Proteins placed by automatic annotation (unreviewed entries).

Sub-pathway: 3,4-dihydroxybenzoate from 3-dehydroquinate
Step 1 of 2: 3-dehydroquinate dehydratase (EC 4.2.1.10). Genes: qutE (VDAG_08173, G2XDE1)
  3-dehydroquinate = 3-dehydroshikimate + H2O [RHEA:21096]

Pathway: 3,4-dihydroxybenzoate biosynthesis (aromatic compound metabolism) in Verticillium dahliae VdLs.17.
